Chorismate biosynthesis in Aggregatibacter segnis ATCC 33393

Class: Metabolic intermediate biosynthesis. Proteins placed by automatic annotation (unreviewed entries).

Sub-pathway: chorismate from D-erythrose 4-phosphate and phosphoenolpyruvate
Step 1 of 7: 3-deoxy-7-phosphoheptulonate synthase (EC 2.5.1.54). Genes: aroG (HMPREF9064_1045, E6KY13)
  D-erythrose 4-phosphate + phosphoenolpyruvate + H2O = 7-phospho-2-dehydro-3-deoxy-D-arabino-heptonate + phosphate [RHEA:14717]
Step 2 of 7: 3-dehydroquinate synthase (EC 4.2.3.4). Genes: aroB (HMPREF9064_0199, E6KVL7)
  7-phospho-2-dehydro-3-deoxy-D-arabino-heptonate = 3-dehydroquinate + phosphate [RHEA:21968]
Step 3 of 7: 3-dehydroquinate dehydratase (EC 4.2.1.10). Genes: aroQ (HMPREF9064_0349, E6KW17)
  3-dehydroquinate = 3-dehydroshikimate + H2O [RHEA:21096]
Step 4 of 7: shikimate dehydrogenase (NADP(+)) (EC 1.1.1.25). Genes: aroE2 (HMPREF9064_1588, E6KZ62)
  shikimate + NADP(+) = 3-dehydroshikimate + NADPH + H(+) [RHEA:17737]
Step 5 of 7: shikimate kinase (EC 2.7.1.71). Genes: aroK (HMPREF9064_0200, E6KVL8)
  shikimate + ATP = 3-phosphoshikimate + ADP + H(+) [RHEA:13121]
Step 6 of 7: 3-phosphoshikimate 1-carboxyvinyltransferase (EC 2.5.1.19). Genes: aroA (HMPREF9064_1325, E6KYU3)
  3-phosphoshikimate + phosphoenolpyruvate = 5-O-(1-carboxyvinyl)-3-phosphoshikimate + phosphate [RHEA:21256]
Step 7 of 7: chorismate synthase (EC 4.2.3.5). Genes: aroC (HMPREF9064_0644, E6KWV0)
  5-O-(1-carboxyvinyl)-3-phosphoshikimate = chorismate + phosphate [RHEA:21020]
